Organism: Mus musculus (translated from human by orthology)
Modification: cleavage

Substrates and sites (the sources may list a subunit or partner of the modifying enzyme):
Apex1: Lys31 [HPRD; PMID 12524539, 12555094]
Hmgb2: Lys65 [HPRD; PMID 11909973]
Lmnb1: Arg403 [HPRD; PMID 11331782]

Enzyme: Gzma
Protein name: Granzyme A